Organism: Rattus norvegicus (translated from human by orthology)
Evidence: text mining, prediction, high-throughput screens or automatic expansion of pathway diagrams; not curated as such by hand

Text-mined or predicted regulation:
Transcription factors without a cited paper, each regulates transcription of [this gene product]: A0A8I5ZMQ8, Gata2, Hnf4a, Tal1, Tfap2c [PAZAR, DoRothEA confidence D]; A6IHU9 [ARACNe-GTEx, PAZAR, DoRothEA confidence D]; Foxa1 [HOCOMOCO, PAZAR, DoRothEA confidence C]

Target: Cdh19
Identifier: F7FIC1